A KEGG organism pathway
Organism: Rhinolophus hipposideros (lesser horseshoe bat) (Eukaryotes > Animals > Mammals > Chiroptera)
The steps and any description are KEGG's general ones. This genome's genes are matched to them by orthology.
Only part of this genome's gene assignments is listed here.

[Reactions]
1D-myo-Inositol 3-phosphate => myo-Inositol. 1D-myo-Inositol 3-phosphate + H2O <=> myo-Inositol + Orthophosphate (R01187, EC 3.1.3.25). Catalysed by myo-inositol-1(or 4)-monophosphatase: IMPA1 (308506915), IMPA2 (308509984).
myo-Inositol + CDP-diacylglycerol => 1-Phosphatidyl-D-myo-inositol. CDP-diacylglycerol + myo-Inositol <=> CMP + 1-Phosphatidyl-D-myo-inositol (R01802, EC 2.7.8.11). Catalysed by CDP-diacylglycerol--inositol 3-phosphatidyltransferase: CDIPT (308493511).
1-Phosphatidyl-D-myo-inositol => 1,2-Diacyl-sn-glycerol + Inositol 1-phosphate. 1-Phosphatidyl-D-myo-inositol + H2O <=> Inositol 1-phosphate + 1,2-Diacyl-sn-glycerol (R03332, EC 3.1.4.11). Catalysed by phosphatidylinositol phospholipase C, gamma-1: PLCG1 (308490903); phosphatidylinositol phospholipase C, delta: PLCD3 (308489181), PLCD4 (308498649), PLCD1 (308507382); phosphatidylinositol phospholipase C, beta: PLCB4 (308490811), PLCB1 (308491341), PLCB2 (308497538), PLCB3 (308504243); phosphatidylinositol phospholipase C, gamma-2: PLCG2 (308489768).
Inositol 1-phosphate => myo-Inositol. Inositol 1-phosphate + H2O <=> myo-Inositol + Orthophosphate (R01185, EC 3.1.3.25). Catalysed by myo-inositol-1(or 4)-monophosphatase: IMPA1, IMPA2.
1-Phosphatidyl-D-myo-inositol => 1-Phosphatidyl-1D-myo-inositol 4-phosphate. ATP + 1-Phosphatidyl-D-myo-inositol <=> ADP + 1-Phosphatidyl-1D-myo-inositol 4-phosphate (R03361, EC 2.7.1.67). Catalysed by phosphatidylinositol 4-kinase B: PI4KB (308487880).
1-Phosphatidyl-1D-myo-inositol 4-phosphate => 1-Phosphatidyl-D-myo-inositol 4,5-bisphosphate. ATP + 1-Phosphatidyl-1D-myo-inositol 4-phosphate <=> ADP + 1-Phosphatidyl-D-myo-inositol 4,5-bisphosphate (R03469, EC 2.7.1.68). Catalysed by 1-phosphatidylinositol-4-phosphate 5-kinase: PIP5K1A (308487926), PIP5K1B (308504965), PIP5K1C (308509634).
1-Phosphatidyl-D-myo-inositol 4,5-bisphosphate => D-myo-Inositol 1,4,5-trisphosphate + 1,2-Diacyl-sn-glycerol. 1-Phosphatidyl-D-myo-inositol 4,5-bisphosphate + H2O <=> D-myo-Inositol 1,4,5-trisphosphate + 1,2-Diacyl-sn-glycerol (R03435, EC 3.1.4.11). Catalysed by phosphatidylinositol phospholipase C, gamma-1: PLCG1; phosphatidylinositol phospholipase C, delta: PLCD3, PLCD4, PLCD1; phosphatidylinositol phospholipase C, beta: PLCB4, PLCB1, PLCB2, PLCB3; phosphatidylinositol phospholipase C, gamma-2: PLCG2.
myo-Inositol 4-phosphate => myo-Inositol. myo-Inositol 4-phosphate + H2O <=> myo-Inositol + Orthophosphate (R01186, EC 3.1.3.25). Catalysed by myo-inositol-1(or 4)-monophosphatase: IMPA1, IMPA2.
D-myo-Inositol 1,4,5-trisphosphate => 1D-myo-Inositol 1,3,4,5-tetrakisphosphate. ATP + D-myo-Inositol 1,4,5-trisphosphate <=> ADP + 1D-myo-Inositol 1,3,4,5-tetrakisphosphate (R03433, EC 2.7.1.127). Catalysed by 1D-myo-inositol-triphosphate 3-kinase: ITPKC (308490339), ITPKB (308493375), ITPKA (308497471).
1D-myo-Inositol 1,3,4-trisphosphate => 1D-myo-Inositol 1,3,4,6-tetrakisphosphate. ATP + 1D-myo-Inositol 1,3,4-trisphosphate <=> ADP + 1D-myo-Inositol 1,3,4,6-tetrakisphosphate (R03429, EC 2.7.1.159). Catalysed by inositol-1,3,4-trisphosphate 5/6-kinase / inositol-tetrakisphosphate 1-kinase: ITPK1 (308497693).
1D-myo-Inositol 1,3,4,6-tetrakisphosphate => 1D-myo-Inositol 1,3,4,5,6-pentakisphosphate. ATP + 1D-myo-Inositol 1,3,4,6-tetrakisphosphate <=> ADP + 1D-myo-Inositol 1,3,4,5,6-pentakisphosphate (R03478, EC 2.7.1.140). Catalysed by inositol-polyphosphate multikinase: IPMK (308507852).
Phytic acid => 1-Diphosinositol pentakisphosphate. ATP + Phytic acid <=> ADP + 1-Diphosinositol pentakisphosphate (R05799, EC 2.7.4.24). Catalysed by inositol-hexakisphosphate/diphosphoinositol-pentakisphosphate 1-kinase: PPIP5K1 (308498038), PPIP5K2 (308499455).
5-PP-InsP5 => 1D-myo-Inositol 1,5-bis(diphosphate) 2,3,4,6-tetrakisphosphate. ATP + 5-PP-InsP5 <=> ADP + 1D-myo-Inositol 1,5-bis(diphosphate) 2,3,4,6-tetrakisphosphate (R08964, EC 2.7.4.24). Catalysed by inositol-hexakisphosphate/diphosphoinositol-pentakisphosphate 1-kinase: PPIP5K1, PPIP5K2.
1D-myo-Inositol 1,3,4-trisphosphate => D-myo-Inositol 1,3-bisphosphate. 1D-myo-Inositol 1,3,4-trisphosphate + H2O <=> D-myo-Inositol 1,3-bisphosphate + Orthophosphate (R10950, EC 3.1.3.66). Catalysed by inositol polyphosphate-4-phosphatase: INPP4A (308505801), INPP4B (308509510).
1D-myo-Inositol 1,3,4,5-tetrakisphosphate => 1D-myo-Inositol 1,3,4,5,6-pentakisphosphate. ATP + 1D-myo-Inositol 1,3,4,5-tetrakisphosphate <=> ADP + 1D-myo-Inositol 1,3,4,5,6-pentakisphosphate (R10953, EC 2.7.1.151). Catalysed by inositol-polyphosphate multikinase: IPMK.
D-myo-Inositol 1,4,5-trisphosphate => 1D-myo-Inositol 1,4,5,6-tetrakisphosphate. ATP + D-myo-Inositol 1,4,5-trisphosphate <=> ADP + 1D-myo-Inositol 1,4,5,6-tetrakisphosphate (R05800, EC 2.7.1.151). Catalysed by inositol-polyphosphate multikinase: IPMK.
1D-myo-Inositol 1,4,5,6-tetrakisphosphate => 1D-myo-Inositol 1,3,4,5,6-pentakisphosphate. ATP + 1D-myo-Inositol 1,4,5,6-tetrakisphosphate <=> ADP + 1D-myo-Inositol 1,3,4,5,6-pentakisphosphate (R05801, EC 2.7.1.151). Catalysed by inositol-polyphosphate multikinase: IPMK.
1-Phosphatidyl-D-myo-inositol 4,5-bisphosphate => 1-Phosphatidyl-1D-myo-inositol 4-phosphate. 1-Phosphatidyl-D-myo-inositol 4,5-bisphosphate + H2O <=> 1-Phosphatidyl-1D-myo-inositol 4-phosphate + Orthophosphate (R04404, EC 3.1.3.36). Catalysed by inositol polyphosphate 5-phosphatase INPP5E: INPP5E (308504499); synaptojanin: SYNJ2 (308489685), SYNJ1 (308507017).
1-Phosphatidyl-1D-myo-inositol 4-phosphate => 1-Phosphatidyl-1D-myo-inositol 3,4-bisphosphate. ATP + 1-Phosphatidyl-1D-myo-inositol 4-phosphate <=> ADP + 1-Phosphatidyl-1D-myo-inositol 3,4-bisphosphate (R05795, EC 2.7.1.154). Catalysed by phosphatidylinositol-4-phosphate 3-kinase: PIK3C2B (308487939), PIK3C2G (308501966), PIK3C2A (308504212); phosphoinositide-3-kinase regulatory subunit alpha/beta/delta: PIK3R1 (308499960), LOC308500685 (308500685), PIK3R2 (308509166).
1-Phosphatidyl-1D-myo-inositol 3,4-bisphosphate => 1-Phosphatidyl-1D-myo-inositol 3-phosphate. D-myo-Inositol 3,4-bisphosphate + H2O <=> 1D-myo-Inositol 3-phosphate + Orthophosphate (R04372, EC 3.1.3.66). Catalysed by inositol polyphosphate-4-phosphatase: INPP4A, INPP4B.
1-Phosphatidyl-1D-myo-inositol 3-phosphate => 1-Phosphatidyl-D-myo-inositol. 1-Phosphatidyl-1D-myo-inositol 3-phosphate + H2O <=> 1-Phosphatidyl-D-myo-inositol + Orthophosphate (R03363, EC 3.1.3.67). Catalysed by phosphatidylinositol-3,4,5-trisphosphate 3-phosphatase and dual-specificity protein phosphatase PTEN: PTEN (308508443).
1-Phosphatidyl-D-myo-inositol => 1-Phosphatidyl-1D-myo-inositol 3-phosphate. ATP + 1-Phosphatidyl-D-myo-inositol <=> ADP + 1-Phosphatidyl-1D-myo-inositol 3-phosphate (R03362, EC 2.7.1.137, 2.7.1.154). Catalysed by phosphatidylinositol 3-kinase: PIK3C3 (308509801); phosphatidylinositol-4-phosphate 3-kinase: PIK3C2B, PIK3C2G, PIK3C2A; phosphoinositide-3-kinase regulatory subunit alpha/beta/delta: PIK3R1, LOC308500685, PIK3R2.
1-Phosphatidyl-1D-myo-inositol 3,5-bisphosphate => 1-Phosphatidyl-1D-myo-inositol 5-phosphate. 1-Phosphatidyl-1D-myo-inositol 3,5-bisphosphate + H2O <=> 1-Phosphatidyl-1D-myo-inositol 5-phosphate + Orthophosphate (R10928, EC 3.1.3.95). Catalysed by myotubularin-related protein 1/2: MTMR1 (308494313), MTMR2 (308502981); myotubularin-related protein 3/4: MTMR4 (308488190), MTMR3 (308492509); myotubularin-related protein 14: MTMR14 (308507397).
1-Phosphatidyl-1D-myo-inositol 5-phosphate => 1-Phosphatidyl-D-myo-inositol 4,5-bisphosphate. ATP + 1-Phosphatidyl-1D-myo-inositol 5-phosphate <=> ADP + 1-Phosphatidyl-D-myo-inositol 4,5-bisphosphate (R05803, EC 2.7.1.149). Catalysed by 1-phosphatidylinositol-5-phosphate 4-kinase: PIP4K2B (308488207), LOC308496934 (308496934), PIP4K2A (308500491), PIP4K2C (308502250).
1-Phosphatidyl-D-myo-inositol 4,5-bisphosphate => Phosphatidylinositol-3,4,5-trisphosphate. ATP + 1-Phosphatidyl-D-myo-inositol 4,5-bisphosphate <=> ADP + Phosphatidylinositol-3,4,5-trisphosphate (R04545, EC 2.7.1.153). Catalysed by phosphatidylinositol-4,5-bisphosphate 3-kinase catalytic subunit alpha/beta/delta: PIK3CA (308489018), PIK3CD (308501275), PIK3CB (308507213); phosphoinositide-3-kinase regulatory subunit alpha/beta/delta: PIK3R1, LOC308500685, PIK3R2.
Phosphatidylinositol-3,4,5-trisphosphate => 1-Phosphatidyl-D-myo-inositol 4,5-bisphosphate. Phosphatidylinositol-3,4,5-trisphosphate + H2O <=> 1-Phosphatidyl-D-myo-inositol 4,5-bisphosphate + Orthophosphate (R04513, EC 3.1.3.67). Catalysed by phosphatidylinositol-3,4,5-trisphosphate 3-phosphatase and dual-specificity protein phosphatase PTEN: PTEN.
1-Phosphatidyl-D-myo-inositol 4,5-bisphosphate => 1-Phosphatidyl-1D-myo-inositol 5-phosphate. 1-Phosphatidyl-D-myo-inositol 4,5-bisphosphate + H2O <=> 1-Phosphatidyl-1D-myo-inositol 5-phosphate + Orthophosphate (R08981, EC 3.1.3.78). Catalysed by phosphatidylinositol-4,5-bisphosphate 4-phosphatase: PIP4P1 (308497444), PIP4P2 (308506429).
Phosphatidylinositol-3,4,5-trisphosphate => 1-Phosphatidyl-1D-myo-inositol 3,4-bisphosphate. Phosphatidylinositol-3,4,5-trisphosphate + H2O <=> 1-Phosphatidyl-1D-myo-inositol 3,4-bisphosphate + Orthophosphate (R09827, EC 3.1.3.36, 3.1.3.86). Catalysed by phosphatidylinositol-3,4,5-trisphosphate 5-phosphatase 2: INPPL1 (308504455); inositol polyphosphate 5-phosphatase INPP5E: INPP5E; synaptojanin: SYNJ2, SYNJ1.
1-Phosphatidyl-1D-myo-inositol 4-phosphate => 1,2-Diacyl-sn-glycerol + 1D-myo-Inositol 1,4-bisphosphate. 1-Phosphatidyl-1D-myo-inositol 4-phosphate + H2O <=> 1D-myo-Inositol 1,4-bisphosphate + 1,2-Diacyl-sn-glycerol (R10952, EC 3.1.4.11). Catalysed by phosphatidylinositol phospholipase C, gamma-1: PLCG1; phosphatidylinositol phospholipase C, delta: PLCD3, PLCD4, PLCD1; phosphatidylinositol phospholipase C, beta: PLCB4, PLCB1, PLCB2, PLCB3; phosphatidylinositol phospholipase C, gamma-2: PLCG2.
1-Phosphatidyl-1D-myo-inositol 4-phosphate => 1-Phosphatidyl-D-myo-inositol. 1-Phosphatidyl-1D-myo-inositol 4-phosphate + H2O <=> 1-Phosphatidyl-D-myo-inositol + Orthophosphate (R11680, EC 3.1.3.-). Catalysed by phosphatidylinositol 4-phosphatase: SACM1L (308507735); phosphatidylinositol 4-phosphatase: INPP5F (308507925).

[Other genes on the map]
LOC308488488 (308488488): calmodulin [K02183]
CALM3 (308490358): calmodulin [K02183]
LOC308494843 (308494843): calmodulin [K02183]
LOC308497357 (308497357): calmodulin [K02183]
CALM1 (308497999): calmodulin [K02183]
CALML4 (308498425): calmodulin [K02183]
CALML6 (308500967): calmodulin [K02183]
LOC308501159 (308501159): calmodulin [K02183]
CALM2 (308506330): calmodulin [K02183]
PRKCA (308488212): classical protein kinase C alpha type [K02677; EC 2.7.11.13]
ITPR1 (308507051): inositol 1,4,5-triphosphate receptor type 1 [K04958]
ITPR2 (308502751): inositol 1,4,5-triphosphate receptor type 2 [K04959]
PRKCB (308493456): classical protein kinase C beta type [K19662; EC 2.7.11.13]
PRKCG (308490169): classical protein kinase C gamma type [K19663; EC 2.7.11.13]

The pathway described above: Phosphatidylinositol signaling system - Rhinolophus hipposideros (lesser horseshoe bat)
KEGG pathway rhii04070
Class: Environmental Information Processing > Signal transduction
